Glycolysis / Gluconeogenesis in Tepidiphilus thermophilus JCM 19170
Subsystem of EMBL GEMs Tepidiphilus thermophilus JCM 19170, a genome-scale metabolic model of Tepidiphilus thermophilus JCM 19170. It holds 16 reactions and 22 genes.
The model file names no subsystems; reactions are grouped by the subsystem or pathway that their identifiers have in BiGG, VMH, KEGG or MetaCyc, so a group may be only a fragment of its pathway.

1. Alcohol dehydrogenase (ethanol, NADP), EC 1.1.1.1, 1.1.1.184, 1.1.1.2
   Ethanol + NADP+ ⇌ Acetaldehyde + H+ + NADPH  (cytosol)
   Genes: WP_055423856.1 or WP_082438434.1

2. Enolase, EC 4.2.1.11
   D-Glycerate 2-phosphate ⇌ H2O + Phosphoenolpyruvate  (cytosol)
   Genes: WP_055423831.1

3. Pyruvate kinase, EC 2.7.1.40
   ADP + H+ + Phosphoenolpyruvate → ATP + Pyruvate  (cytosol)
   Genes: WP_055422582.1 or WP_055424168.1

4. Pyruvate dehydrogenase, EC 2.3.1.12
   CoA + NAD+ + Pyruvate → Acetyl-CoA + CO2 + NADH  (cytosol)
   Genes: (WP_055423581.1 and WP_055423582.1 and WP_055423583.1) or (WP_055423582.1 and WP_055423583.1 and WP_055423666.1)

5. Phosphoenolpyruvate synthase, EC 2.7.9.2
   ATP + H2O + Pyruvate → AMP + 2 H+ + Phosphoenolpyruvate + Phosphate  (cytosol)
   Genes: WP_055422823.1

6. Hexokinase (D-glucose:ATP), EC 2.7.1.2
   ATP + D-Glucose → ADP + D-Glucose 6-phosphate + H+  (cytosol)
   Genes: WP_055423868.1

7. Glucose-6-phosphate isomerase, EC 5.3.1.9
   D-Glucose 6-phosphate ⇌ D-Fructose 6-phosphate  (cytosol)
   Genes: WP_055422707.1

8. Phosphofructokinase, EC 2.7.1.11
   ATP + D-Fructose 6-phosphate → ADP + D-Fructose 1,6-bisphosphate + H+  (cytosol)
   Genes: WP_055423530.1

9. Fructose-bisphosphate aldolase, EC 4.1.2.13
   D-Fructose 1,6-bisphosphate ⇌ Dihydroxyacetone phosphate + Glyceraldehyde 3-phosphate  (cytosol)
   Genes: WP_055422581.1

10. Triose-phosphate isomerase, EC 5.3.1.1
   Dihydroxyacetone phosphate ⇌ Glyceraldehyde 3-phosphate  (cytosol)
   Genes: WP_055423516.1

11. Glyceraldehyde-3-phosphate dehydrogenase, EC 1.2.1.59
   Glyceraldehyde 3-phosphate + NAD+ + Phosphate ⇌ 3-Phospho-D-glyceroyl phosphate + H+ + NADH  (cytosol)
   Genes: WP_055423422.1

12. Glyceraldehyde-3-phosphate dehydrogenase (NAD(P)+) (phosphorylating), EC 1.2.1.59
   3-Phospho-D-glyceroyl phosphate + H+ + NADPH → Glyceraldehyde 3-phosphate + NADP+ + Phosphate  (cytosol)
   Genes: WP_055423422.1

13. Phosphoglycerate kinase, EC 2.7.2.3
   3-Phospho-D-glycerate + ATP ⇌ 3-Phospho-D-glyceroyl phosphate + ADP  (cytosol)
   Genes: WP_055423421.1

14. Fructose-bisphosphatase, EC 3.1.3.11
   D-Fructose 1,6-bisphosphate + H2O → D-Fructose 6-phosphate + Phosphate  (cytosol)
   Genes: WP_055423629.1

15. PEPCK re, EC 4.1.1.32
   GTP + Oxaloacetate → CO2 + GDP + Phosphoenolpyruvate  (cytosol)
   Genes: WP_088178266.1

16. Phosphoglycerate mutase, EC 5.4.2.12
   D-Glycerate 2-phosphate ⇌ 3-Phospho-D-glycerate  (cytosol)
   Genes: WP_055422831.1 or WP_055423149.1 or WP_055423792.1

Genes: WP_055423856.1, WP_082438434.1, WP_055423831.1, WP_055422581.1, WP_055423629.1, WP_055423422.1, WP_055423868.1, WP_055423581.1, WP_055423582.1, WP_055423583.1, WP_055423666.1, WP_088178266.1, WP_055423530.1, WP_055422707.1, WP_055423421.1, WP_055422831.1, WP_055423149.1, WP_055423792.1, WP_055422823.1, WP_055422582.1, WP_055424168.1, WP_055423516.1